Glycine biosynthesis in Gillisella terrae

Class: Amino-acid biosynthesis. Proteins placed by automatic annotation (unreviewed entries).

Sub-pathway: glycine from L-serine
Step 1 of 1: glycine hydroxymethyltransferase (EC 2.1.2.1). Genes: glyA (E6C51_06200, A0A4S4A218)
  (6R)-5,10-methylene-5,6,7,8-tetrahydrofolate + glycine + H2O = (6S)-5,6,7,8-tetrahydrofolate + L-serine [RHEA:15481]
